Vitamins and Cofactor Biosynthesis in Stackebrandtia nassauensis DSM 44728
Subsystem of EMBL GEMs Stackebrandtia nassauensis DSM 44728, a genome-scale metabolic model of Stackebrandtia nassauensis DSM 44728. It holds 10 reactions and 11 genes.
The model file names no subsystems; reactions are grouped by the subsystem or pathway that their identifiers have in BiGG, VMH, KEGG or MetaCyc, so a group may be only a fragment of its pathway.

1. Acyl Carrier Protein Synthase (ACPS), EC 3.6.1.-
   CoA + H2O -> 2 H+ + Pantetheine 4'-phosphate + Adenosine 3',5'-bisphosphate  (cytosol)
   Genes: WP_013016350.1

2. Futalosine synthase (FUTS)
   Chorismate + H+ + IMP + Phosphoenolpyruvate -> CO2 + 2 Phosphate + Pyruvate + Futalosine  (cytosol)
   Genes: WP_013016508.1

3. Futalosine hydrolase (FUTH), EC 3.2.2.26
   H2O + Futalosine -> Hypoxanthine + De-hypoxanthine futalosine  (cytosol)
   Genes: WP_013021057.1

4. Dehypoxanthinylfutalosine cyclase (DHXFUTC)
   2 S-Adenosyl-L-methionine + 2 Flavodoxin reduced + De-hypoxanthine futalosine -> 2 5'-Deoxyadenosine + 2 Flavodoxin semi oxidized + 2 L-Methionine + Cyclic de-hypoxanthine futalosine  (cytosol)
   Genes: WP_013015872.1 or WP_013016538.1

5. 1,4-dihydroxy-6-naphthoate synthase (DHNAS)
   Cyclic de-hypoxanthine futalosine -> 1,4-Dihydroxy-2-naphthoate + D-Glyceraldehyde  (cytosol)
   Genes: WP_013021058.1

6. Hydroxymethylpyrimidine kinase (CTP) (HMPK2)
   4-Amino-5-hydroxymethyl-2-methylpyrimidine + CTP -> 4-Amino-2-methyl-5-phosphomethylpyrimidine + CDP + H+  (cytosol)
   Genes: WP_013016197.1

7. Hydroxymethylpyrimidine kinase (UTP) (HMPK3)
   4-Amino-5-hydroxymethyl-2-methylpyrimidine + UTP -> 4-Amino-2-methyl-5-phosphomethylpyrimidine + H+ + UDP  (cytosol)
   Genes: WP_013016197.1

8. Hydroxymethylpyrimidine kinase (GTP) (HMPK4)
   4-Amino-5-hydroxymethyl-2-methylpyrimidine + GTP -> 4-Amino-2-methyl-5-phosphomethylpyrimidine + GDP + H+  (cytosol)
   Genes: WP_013016197.1

9. 2C-methyl-D-erythritol 2,4 cyclodiphosphate dehydratase (MECDPDH4)
   2-C-methyl-D-erythritol 2,4-cyclodiphosphate + H+ + Ferredoxin (reduced form 4:2) -> 1-hydroxy-2-methyl-2-(E)-butenyl 4-diphosphate + H2O + Ferredoxin (oxidized form 4:2)  (cytosol)
   Genes: WP_013020325.1

10. Phosphopantothenate-cysteine ligase (PPNCL), EC 6.3.2.5
   D-4'-Phosphopantothenate + CTP + L-Cysteine -> N-((R)-4-Phosphopantothenoyl)-L-cysteine + CDP + H+ + Phosphate  (cytosol)
   Genes: WP_013018401.1 or WP_083787206.1 or WP_083787250.1

Genes: WP_013016350.1, WP_013021058.1, WP_013015872.1, WP_013016538.1, WP_013021057.1, WP_013016508.1, WP_013016197.1, WP_013020325.1, WP_013018401.1, WP_083787206.1, WP_083787250.1